MapMan bin: Secondary metabolism > phenolics > flavonoid biosynthesis > isoflavonoids
Species: Petunia axillaris
Database: MapMan bin assignment (PLAZA 5.0)
Identifier: 9.2.2.9
Parent bin: Secondary metabolism > phenolics > flavonoid biosynthesis
Child terms with annotated genes: Secondary metabolism > phenolics > flavonoid biosynthesis > isoflavonoids > 2-hydroxyisoflavanone dehydratase (1)

Secondary metabolism > phenolics > flavonoid biosynthesis > isoflavonoids > 2-hydroxyisoflavanone dehydratase (1):
Peaxi162Scf00769g00416
